A KEGG organism pathway
Organism: Pseudoxanthomonas spadix (Prokaryotes > Bacteria > other Gammaproteobacteria > Pseudoxanthomonas)
Derived from the reference map by orthology, which does not show that the pathway is active here.

## Reactions
Daidzin => Daidzein. Daidzin + H2O <=> Daidzein + beta-D-Glucose (R13051, EC 3.2.1.21). Catalysed by beta-glucosidase: DSC_06770, DSC_00885.
Genistin => Genistein. Genistin + H2O <=> Genistein + beta-D-Glucose (R13052, EC 3.2.1.21). Catalysed by beta-glucosidase: DSC_06770, DSC_00885.
Isoquercitrin => Quercetin. Isoquercitrin + H2O <=> Quercetin + beta-D-Glucose (R13065, EC 3.2.1.21). Catalysed by beta-glucosidase: DSC_06770, DSC_00885.
Naringenin 7-O-beta-D-glucoside => Naringenin. Naringenin 7-O-beta-D-glucoside + H2O <=> Naringenin + beta-D-Glucose (R13081, EC 3.2.1.21). Catalysed by beta-glucosidase: DSC_06770, DSC_00885.

The pathway described above: Degradation of flavonoids - Pseudoxanthomonas spadix
KEGG pathway psd00946
Class: Metabolism > Biosynthesis of other secondary metabolites

Flavonoids are polyphenolic compounds with the C6-C3-C6 skeleton structure. Natural flavonoids, including their O-glycoside and C-glycoside forms, are synthesized as plant secondary metabolites and thus ubiquitously found in foods of plant origin. Because of the potential health benefits of dietary flavonoids, there has been much interest in characterizing the involvement of gut microbiome and identifying key metabolites and their interactions. For example, equol metabolized from soy products is known to have estrogenic activity.
